One subsystem of EMBL GEMs Bifidobacterium subtile LMG 11597, a genome-scale metabolic model of Bifidobacterium subtile LMG 11597: 3 reactions and 4 genes.
The model file names no subsystems; reactions are grouped by the subsystem or pathway that their identifiers have in BiGG, VMH, KEGG or MetaCyc, so a group may be only a fragment of its pathway.

1. FMN reductase  NADPH dependent
   FMN + H+ + NADPH → NADP+ + Flavin mononucleotide reduced  (cytosol)
   Genes: WP_081672646.1

2. Menaquinol oxidase  71 protons
   2 H+ [cytosol] + 0.5 O2 [cytosol] + Menaquinol 7 [cytosol] → H2O [cytosol] + 2 H+ [extracellular space] + Menaquinone 7 [cytosol]
   Genes: WP_024464388.1 and WP_024464389.1

3. NADH dehydrogenase  Menaquinone 7  no proton
   H+ + NADH + Menaquinone 7 → NAD+ + Menaquinol 7  (cytosol)
   Genes: WP_024464387.1

Subsystem: Membrane bioenergetics